Fatty acid biosynthesis in Phycicoccus elongatus Lp2

Class: Lipid metabolism. Proteins placed by automatic annotation (unreviewed entries).

Member: beta-ketoacyl-[acyl-carrier-protein] synthase III (EC 2.3.1.180). Genes: fabH (BN10_900003, N0E367)
  malonyl-[ACP] + acetyl-CoA + H(+) = 3-oxobutanoyl-[ACP] + CO2 + CoA [RHEA:12080]
Member: beta-ketoacyl-[acyl-carrier-protein] synthase I (EC 2.3.1.41); beta-ketoacyl-[acyl-carrier-protein] synthase II (EC 2.3.1.179). Genes: fabF (BN10_900005, N0E6C8)
  a fatty acyl-[ACP] + malonyl-[ACP] + H(+) = a 3-oxoacyl-[ACP] + holo-[ACP] + CO2 [RHEA:22836]
  (9Z)-hexadecenoyl-[ACP] + malonyl-[ACP] + H(+) = 3-oxo-(11Z)-octadecenoyl-[ACP] + holo-[ACP] + CO2 [RHEA:55040]
Other members. Genes: acpA (BN10_900004, N0E2W8)
